Klebsiella aerogenes SL269
==========================

Carbohydrate-active enzymes of this genome, by CAZy family (locus or protein name [GenBank protein]).
Taxonomy ID: 548
Lineage: cellular organisms; Bacteria; Pseudomonadati; Pseudomonadota; Gammaproteobacteria; Enterobacterales; Enterobacteriaceae; Klebsiella
Glycoside Hydrolases (GH) in 81 proteins; GlycosylTransferases (GT) in 45 proteins; Polysaccharide Lyases (PL) in 1 proteins; Carbohydrate Esterases (CE) in 6 proteins; Auxiliary Activitys (AA) in 1 proteins; Carbohydrate-Binding Modules (CBM) in 14 proteins

GH1
  SL269_09810 [BCZ61197.1]
  SL269_09230 [BCZ61139.1]
  SL269_29140 [BCZ63130.1]
  SL269_10830 [BCZ61299.1]
  SL269_32080 [BCZ63424.1]
  SL269_00480 [BCZ60264.1]
GH2
  SL269_38910 (Lacz_2) [BCZ64107.1]
  SL269_36290 (Lacz_1) [BCZ63845.1]
  SL269_28820 (EbgA) [BCZ63098.1]
GH3
  SL269_26740 [BCZ62890.1]
  SL269_14560 (NagZ) [BCZ61672.1]
  SL269_16500 [BCZ61866.1]
GH4
  SL269_36770 [BCZ63893.1]
  SL269_29580 [BCZ63174.1]
  SL269_16120 [BCZ61828.1]
  SL269_00200 [BCZ60236.1]
GH5
  SL269_05950 [BCZ60811.1]
GH8
  SL269_44690 (fragment) [BCZ64685.1]
GH13
  SL269_44970 [BCZ64713.1]
  SL269_25020 [BCZ62718.1]
  SL269_09520 [BCZ61168.1]
  SL269_19880 [BCZ62204.1]
  SL269_21480 [BCZ62364.1]
  SL269_04900 [BCZ60706.1]
GH18
  SL269_15720 [BCZ61788.1]
GH18+CBM5+CBM5
  SL269_31360 [BCZ63352.1]
GH19
  SL269_21210 [BCZ62337.1]
  SL269_15290 [BCZ61745.1]
GH19+CBM73
  SL269_31340 [BCZ63350.1]
GH20
  SL269_04940 [BCZ60710.1]
GH23
  SL269_31350 (fragment) [BCZ63351.1]
  SL269_29850 (MltF) [BCZ63201.1]
  SL269_23110 (EmtA) [BCZ62527.1]
  SL269_08590 (MltC) [BCZ61075.1]
  SL269_06850 [BCZ60901.1]
GH23+CBM50+CBM50
  SL269_37770 [BCZ63993.1]
GH24
  SL269_44560 (fragment) [BCZ64672.1]
  SL269_30800 [BCZ63296.1]
  SL269_35180 [BCZ63734.1]
  SL269_12610 [BCZ61477.1]
  SL269_24430 [BCZ62659.1]
GH28
  SL269_19710 [BCZ62187.1]
GH31
  SL269_46280 [BCZ64844.1]
  SL269_32030 [BCZ63419.1]
  SL269_14980 [BCZ61714.1]
  SL269_01070 [BCZ60323.1]
GH32
  SL269_20050 [BCZ62221.1]
GH36
  SL269_46000 [BCZ64816.1]
  SL269_40660 [BCZ64282.1]
GH37
  SL269_44520 (TreF) [BCZ64668.1]
  SL269_23080 (TreA) [BCZ62524.1]
GH38
  SL269_33040 [BCZ63520.1]
  SL269_04860 [BCZ60702.1]
GH43
  SL269_38750 [BCZ64091.1]
GH43+CBM91
  SL269_05080 [BCZ60724.1]
GH63
  SL269_28860 [BCZ63102.1]
GH65
  SL269_21410 [BCZ62357.1]
GH73
  SL269_44960 [BCZ64712.1]
  SL269_11990 (Flgj_1) [BCZ61415.1]
  SL269_14290 (Flgj_2) [BCZ61645.1]
GH77
  SL269_43330 [BCZ64549.1]
GH88
  SL269_39160 [BCZ64132.1]
GH102
  SL269_10040 [BCZ61220.1]
GH103
  SL269_10990 [BCZ61315.1]
GH105
  SL269_23940 [BCZ62610.1]
GH127
  SL269_45090 (fragment) [BCZ64725.1]
GH136
  SL269_05320 (fragment) [BCZ60748.1]
GH154
  SL269_39180 [BCZ64134.1]
GH186
  SL269_13980 (MdoG) [BCZ61614.1]
  SL269_19170 (MdoD) [BCZ62133.1]
GHnc
  SL269_47210 [BCZ64937.1]
  SL269_24530 [BCZ62669.1]
  SL269_10380 [BCZ61254.1]
  SL269_05610 [BCZ60777.1]
  SL269_14460 [BCZ61662.1]
GT1
  SL269_25910 [BCZ62807.1]
  SL269_25920 [BCZ62808.1]
  SL269_32130 [BCZ63429.1]
GT2
  SL269_44080 (ArnC) [BCZ64624.1]
  SL269_44710 [BCZ64687.1]
  SL269_43930 [BCZ64609.1]
  SL269_34890 (Yfdh_2) [BCZ63705.1]
  SL269_08380 (PgaC) [BCZ61054.1]
  SL269_13990 (MdoH) [BCZ61615.1]
  SL269_24460 (Yfdh_1) [BCZ62662.1]
  SL269_26120 (WcaA) [BCZ62828.1]
  SL269_26080 (WcaE) [BCZ62824.1]
  SL269_01440 [BCZ60360.1]
  SL269_01380 [BCZ60354.1]
  SL269_01530 [BCZ60369.1]
  SL269_01360 [BCZ60352.1]
GT4
  SL269_26030 (WcaI) [BCZ62819.1]
  SL269_25930 [BCZ62809.1]
  SL269_25970 (WcaL) [BCZ62813.1]
  SL269_01400 [BCZ60356.1]
  SL269_01520 [BCZ60368.1]
  SL269_01390 [BCZ60355.1]
GT5
  SL269_43410 (GlgA) [BCZ64557.1]
GT9
  SL269_01410 [BCZ60357.1]
  SL269_01460 [BCZ60362.1]
  SL269_01470 [BCZ60363.1]
GT19
  SL269_38010 (LpxB) [BCZ64017.1]
GT20
  SL269_24180 (OtsA) [BCZ62634.1]
GT25
  SL269_18130 [BCZ62029.1]
GT26
  SL269_01770 (WecG) [BCZ60393.1]
GT28
  SL269_07690 (MurG) [BCZ60985.1]
GT30
  SL269_01370 [BCZ60353.1]
GT35
  SL269_43400 [BCZ64556.1]
  SL269_43340 [BCZ64550.1]
GT51
  SL269_41280 (MtgA) [BCZ64344.1]
  SL269_43150 [BCZ64531.1]
  SL269_38360 [BCZ64052.1]
  SL269_29550 [BCZ63171.1]
GT56
  SL269_01750 (WecF) [BCZ60391.1]
GT83
  SL269_44050 (ArnT) [BCZ64621.1]
GT119
  SL269_07680 (FtsW) [BCZ60984.1]
  SL269_33660 [BCZ63582.1]
GT120
  SL269_01760 (WzyE) [BCZ60392.1]
GT121
  SL269_01430 [BCZ60359.1]
GTnc
  SL269_26100 [BCZ62826.1]
PL22
  SL269_09660 [BCZ61182.1]
CE4+GH153
  SL269_08390 (PgaB) [BCZ61055.1]
CE8
  SL269_32750 [BCZ63491.1]
CE9
  SL269_40610 [BCZ64277.1]
  SL269_33430 [BCZ63559.1]
CE11
  SL269_07750 (LpxC) [BCZ60991.1]
CEnc
  SL269_16130 (ChbG) [BCZ61829.1]
AA10+CBM73
  SL269_04950 [BCZ60711.1]
CBM34+GH13
  SL269_37040 [BCZ63920.1]
CBM48+GH13
  SL269_43430 (GlgX) [BCZ64559.1]
  SL269_19870 [BCZ62203.1]
  SL269_19890 [BCZ62205.1]
CBM50
  SL269_39150 [BCZ64131.1]
  SL269_09360 [BCZ61152.1]
  SL269_10560 [BCZ61272.1]
  SL269_23760 [BCZ62592.1]
CBMnc+GH13
  SL269_43440 (GlgB) [BCZ64560.1]